AGORA2 Brachyspira aalborgi PC390II: Pyrimidine catabolism
Organism: Brachyspira aalborgi PC390II
7 reactions and 5 genes.

1. DUTP Diphosphatase, EC 3.6.1.-, 3.6.1.23, 3.6.1.9
   dUTP + H2O -> dUMP + H+ + Diphosphate  (cytosol)
   Genes: Brachyspira_aalborgi_PC390II__.RAST.CDS.345

2. 5-Nucleotidase (dUMP), EC 3.1.3.5, 3.1.3.89
   dUMP + H2O -> Deoxyuridine + phosphate  (cytosol)
   Genes: Brachyspira_aalborgi_PC390II__.RAST.CDS.192 or Brachyspira_aalborgi_PC390II__.RAST.CDS.1457

3. 5-Nucleotidase (UMP), EC 3.1.3.5
   H2O + UMP -> phosphate + Uridine  (cytosol)
   Genes: Brachyspira_aalborgi_PC390II__.RAST.CDS.192 or Brachyspira_aalborgi_PC390II__.RAST.CDS.1457

4. Pyrimidine-Nucleoside Phosphorylase (Uracil), EC 2.4.2.2, 2.4.2.3
   phosphate + Uridine <-> alpha-D-Ribose 1-phosphate + uracil  (cytosol)
   Genes: Brachyspira_aalborgi_PC390II__.RAST.CDS.1035 or Brachyspira_aalborgi_PC390II__.RAST.CDS.1034

5. 5-Nucleotidase (dCMP), EC 3.1.3.5, 3.1.3.89
   dCMP + H2O -> Deoxycytidine + phosphate  (cytosol)
   Genes: Brachyspira_aalborgi_PC390II__.RAST.CDS.192 or Brachyspira_aalborgi_PC390II__.RAST.CDS.1457

6. 5-Nucleotidase (CMP), EC 3.1.3.5, 3.1.3.91
   CMP + H2O -> Cytidine + phosphate  (cytosol)
   Genes: Brachyspira_aalborgi_PC390II__.RAST.CDS.192 or Brachyspira_aalborgi_PC390II__.RAST.CDS.1457

7. 5-Nucleotidase (dTMP), EC 3.1.3.35, 3.1.3.5, 3.1.3.89
   dTMP + H2O -> phosphate + Thymidine  (cytosol)
   Genes: Brachyspira_aalborgi_PC390II__.RAST.CDS.192 or Brachyspira_aalborgi_PC390II__.RAST.CDS.1457